# Protein export - Pseudomonas alvandae SWRI17
KEGG pathway palv03060
Organism: Pseudomonas alvandae SWRI17 (Prokaryotes > Bacteria > other Gammaproteobacteria > Pseudomonas)
The steps and any description are KEGG's general ones. This genome's genes are matched to them by orthology.
Class: Genetic Information Processing > Folding, sorting and degradation

The protein export is the active transport of proteins from the cytoplasm to the exterior of the cell, or to the periplasmic compartment in Gram-negative bacteria. The sec dependent pathway is the general protein export system that transports newly synthesized proteins into or across the cell membrane. The translocation channel is formed from a conserved trimeric membrane protein complex, called the Sec61/SecY complex. The twin-arginine translocation (Tat) pathway is another protein transport system that transports folded proteins in bacteria, archaea, and chloroplasts. Many Tat systems comprise three functionally different membrane proteins, TatA, TatB, and TatC, but TatA and TatE seem to have overlapping functions, with TatA having by far the more important role.

Genes:
secY (KSS97_26015): preprotein translocase subunit SecY [K03076]
secE (KSS97_26180): preprotein translocase subunit SecE [K03073]
secG (KSS97_05085): preprotein translocase subunit SecG [K03075]
secD (KSS97_23895): protein translocase subunit SecD [K03072]
secF (KSS97_23890): protein translocase subunit SecF [K03074]
yajC (KSS97_23900): preprotein translocase subunit YajC [K03210]
yidC (KSS97_00940): membrane protein insertase YidC [K03217]
secA (KSS97_06960): preprotein translocase subunit SecA [K03070; EC 7.4.2.8]
secB (KSS97_02805): protein-export chaperone SecB [K03071]
ffh (KSS97_23670): signal recognition particle protein [K03106; EC 3.6.5.4]
ffs (KSS97_09820): signal recognition particle sRNA small type [K01983]
ftsY (KSS97_27410): signal recognition particle-docking protein FtsY [K03110]
KSS97_03035: twin-arginine translocase TatA/TatE family subunit [K03116]
tatB (KSS97_03030): Sec-independent protein translocase protein TatB [K03117]
tatC (KSS97_03025): twin-arginine translocase subunit TatC [K03118]
lepB (KSS97_06470): signal peptidase I [K03100; EC 3.4.21.89]
lspA (KSS97_24900): signal peptidase II [K03101; EC 3.4.23.36]
